# Protein biosynthesis > translation elongation > eEF1 aminoacyl-tRNA binding factor activity > eEF1B eEF1A-GDP-recycling complex

Organism: Solanum lycopersicum
Source: MapMan bin assignment (MapMan store resource 539)

Protein biosynthesis > translation elongation > eEF1 aminoacyl-tRNA binding factor activity > eEF1B eEF1A-GDP-recycling complex > component eEF1B-beta/-delta (3):
DDTFR10 LOC101268350 Solyc01g098000

Protein biosynthesis > translation elongation > eEF1 aminoacyl-tRNA binding factor activity > eEF1B eEF1A-GDP-recycling complex > component eEF1B-gamma (3):
LOC101249702, LOC101248107, Solyc11g028090

Identifier: 17.4.1.2
Parent bin: Protein biosynthesis > translation elongation > eEF1 aminoacyl-tRNA binding factor activity
Child terms with annotated genes: Protein biosynthesis > translation elongation > eEF1 aminoacyl-tRNA binding factor activity > eEF1B eEF1A-GDP-recycling complex > component eEF1B-beta/-delta (3); Protein biosynthesis > translation elongation > eEF1 aminoacyl-tRNA binding factor activity > eEF1B eEF1A-GDP-recycling complex > component eEF1B-gamma (3)
